Pentose phosphate pathway in Camponotus floridanus

Class: Carbohydrate degradation. Proteins placed by automatic annotation (unreviewed entries).

Sub-pathway: D-ribose 5-phosphate from D-ribulose 5-phosphate (non-oxidative stage)
Step 1 of 1: ribose-5-phosphate isomerase (EC 5.3.1.6). Genes: EAG_05318 (E2A059)
  aldehydo-D-ribose 5-phosphate = D-ribulose 5-phosphate [RHEA:14657]

Sub-pathway: D-glyceraldehyde 3-phosphate and beta-D-fructose 6-phosphate from D-ribose 5-phosphate and D-xylulose 5-phosphate (non-oxidative stage)
Step 2 of 3: transaldolase (EC 2.2.1.2). Genes: EAG_02708 (E2AFL0)
  D-sedoheptulose 7-phosphate + D-glyceraldehyde 3-phosphate = D-erythrose 4-phosphate + beta-D-fructose 6-phosphate [RHEA:17053]

Sub-pathway: D-ribulose 5-phosphate from D-glucose 6-phosphate (oxidative stage)
Step 1 of 3: glucose-6-phosphate dehydrogenase (NADP(+)) (EC 1.1.1.49); glucose-6-phosphate dehydrogenase [NAD(P)(+)] (EC 1.1.1.363). Genes: EAG_09970 (E1ZY18)
  D-glucose 6-phosphate + NADP(+) = 6-phospho-D-glucono-1,5-lactone + NADPH + H(+) [RHEA:15841]
Step 2 of 3: 6-phosphogluconolactonase (EC 3.1.1.31). Genes: EAG_15786 (E2A481)
  6-phospho-D-glucono-1,5-lactone + H2O = 6-phospho-D-gluconate + H(+) [RHEA:12556]
